Carbohydrate metabolism > ribose metabolism > ribokinase
Quercus lobata, MapMan bin assignment (PLAZA 5.0)

Identifier: 3.8.1
Parent bin: Carbohydrate metabolism > ribose metabolism

Genes assigned to this bin (1):
- LOC115957933 (pfkB-like carbohydrate kinase family protein)
